Clusters of the STRING functional association network
Organism: Bartonella henselae

Mixed, incl. Ribosomal small subunit biogenesis, and tRNA pseudouridine synthesis: truB, rbfA, infB, CDO46249.1, nusA, rimP
Mixed, incl. Fido domain: CDO47375.1, bepA_1, bepA_2, bepD, bepE
TrbC/VIRB2 pilin, and Lytic transglycosylase activity: korB, CDO47586.1, trwN, korA, trwL3_1, trwL4_1, trwL3_2, trwL3_3
Mixed, incl. Cell projection organization, and Sodium: nhaA, CDO46405.1, CDO46406.1, sohB, bepF_1, bepF_2
Mixed, incl. ABC transporter, BtuC-like, and Iron ion transport: CDO46087.1, CDO47328.1, CDO47336.1, fatB_1, fatB_2, CDO47339.1, fatD_1, fatD_2, fatC_1, fatC_2, ceuD
ABC transporter, permease protein, BtuC-like, and ABC transporter, BtuC-like: fatD_1, fatD_2, fatC_1, fatC_2, ceuD
Mixed, incl. SOS response, and ERF superfamily: CDO46330.1, CDO46331.1, CDO46332.1, CDO46333.1, CDO46334.1, CDO46348.1, CDO46349.1, CDO46350.1, CDO46351.1, CDO46352.1, CDO46353.1, CDO46354.1, CDO46367.1, CDO46368.1, CDO46369.1, CDO46370.1, CDO46371.1, CDO46372.1, CDO46373.1, CDO46374.1, CDO46375.1, exo1_1, CDO46377.1, CDO46665.1, CDO46666.1, CDO46677.1, CDO46678.1, exo1_2, CDO46680.1, CDO46681.1, CDO46682.1, CDO46683.1, CDO46684.1, CDO46685.1, CDO46686.1, CDO46687.1, CDO46688.1, CDO46690.1, CDO46691.1, CDO46692.1, CDO46779.1, CDO46780.1, exo1_3, CDO46782.1, CDO46783.1, CDO46784.1, CDO46785.1, CDO46786.1, CDO46787.1, CDO46788.1, CDO46789.1, CDO46791.1, CDO46792.1, CDO46793.1, CDO46794.1, CDO47464.1
Mixed, incl. SOS response, and ERF superfamily: CDO46348.1, CDO46349.1, CDO46350.1, CDO46367.1, CDO46368.1, CDO46369.1, CDO46370.1, CDO46371.1, CDO46372.1, CDO46373.1, CDO46374.1, CDO46375.1, exo1_1, CDO46377.1, CDO46665.1, CDO46666.1, CDO46677.1, CDO46678.1, exo1_2, CDO46680.1, CDO46681.1, CDO46682.1, CDO46683.1, CDO46684.1, CDO46685.1, CDO46686.1, CDO46687.1, CDO46688.1, CDO46690.1, CDO46691.1, CDO46692.1, CDO46779.1, CDO46780.1, exo1_3, CDO46782.1, CDO46783.1, CDO46784.1, CDO46785.1, CDO46786.1, CDO46787.1, CDO46788.1, CDO47464.1
Mixed, incl. AntA/AntB antirepressor, and Phage regulatory protein Rha (Phage_pRha): CDO46348.1, CDO46349.1, CDO46350.1, CDO46367.1, CDO46368.1, CDO46369.1, CDO46370.1, CDO46371.1, CDO46372.1, CDO46373.1, CDO46374.1, CDO46375.1, exo1_1, CDO46377.1, CDO46665.1, CDO46666.1, CDO46779.1, CDO46780.1, exo1_3, CDO46782.1, CDO46783.1, CDO46784.1, CDO46785.1, CDO46786.1, CDO46787.1, CDO46788.1, CDO47464.1
Mixed, incl. AntA/AntB antirepressor, and Peptidase S24/S26A/S26B/S26C: CDO46367.1, CDO46368.1, CDO46369.1, CDO46370.1, CDO46371.1, CDO46372.1, CDO46373.1, CDO46374.1, CDO46375.1, exo1_1, CDO46377.1
Phage regulatory protein Rha (Phage_pRha), and AntA/AntB antirepressor: CDO46370.1, CDO46371.1, CDO46372.1, CDO46373.1, CDO46374.1
Mixed, incl. YqaJ-like viral recombinase domain, and Phage regulatory protein Rha (Phage_pRha): CDO46665.1, CDO46666.1, CDO46779.1, CDO46780.1, exo1_3, CDO46782.1, CDO46783.1, CDO46784.1, CDO46785.1, CDO46786.1, CDO46787.1, CDO46788.1, CDO47464.1
Mixed, incl. Phage regulatory protein Rha (Phage_pRha), and ERF superfamily: CDO46779.1, CDO46780.1, exo1_3, CDO46782.1, CDO46783.1, CDO46784.1, CDO46785.1
Pyrimidine ribonucleoside triphosphate metabolic process, and Nucleotide salvage: CDO46303.1, ndk, pyrG, mazG_1, adk
Mostly uncharacterized, incl. Putative phage-type endonuclease, and Bacteriophage regulatory protein, Rha family: CDO46677.1, CDO46678.1, exo1_2, CDO46680.1, CDO46681.1, CDO46682.1, CDO46683.1, CDO46684.1, CDO46685.1, CDO46686.1, CDO46687.1, CDO46688.1, CDO46690.1, CDO46691.1, CDO46692.1
Mixed, incl. Bacteriophage regulatory protein, Rha family, and N-acyltransferase activity: CDO46681.1, CDO46682.1, CDO46683.1, CDO46684.1, CDO46685.1
Mixed, incl. DNA replication initiation, and Serine-type endopeptidase activity: CDO46686.1, CDO46687.1, CDO46688.1, CDO46690.1, CDO46691.1, CDO46692.1
Mixed, incl. Protein of unknown function (DUF1376), and AntA/AntB antirepressor: CDO46330.1, CDO46331.1, CDO46332.1, CDO46333.1, CDO46334.1, CDO46789.1, CDO46791.1, CDO46792.1, CDO46793.1, CDO46794.1
Mixed, incl. Protein of unknown function (DUF1376): CDO46789.1, CDO46791.1, CDO46792.1, CDO46793.1, CDO46794.1
Mixed, incl. AntA/AntB antirepressor: CDO46330.1, CDO46331.1, CDO46332.1, CDO46333.1, CDO46334.1
Integrase, catalytic domain, and DNA primase activity: CDO46989.1, CDO46990.1, CDO46991.1, CDO46992.1, CDO47538.1
Mostly uncharacterized, incl. Crossover junction endodeoxyribonuclease activity, and Biological process involved in interspecies interaction between organisms: CDO46335.1, gp20, gp19, CDO46338.1, gp18, CDO46340.1, CDO46341.1, gpA1, CDO46343.1, higB-1, CDO46345.1, CDO46361.1, CDO46362.1, CDO46363.1, CDO46364.1, CDO46365.1, CDO46366.1, CDO46491.1, CDO46753.1, CDO46754.1, CDO46755.1, CDO46756.1, CDO46757.1, CDO46758.1, gpFII_1, CDO46851.1, CDO46852.1, CDO46853.1, CDO46854.1, CDO46855.1, gpFII_2, CDO46865.1, CDO46866.1, CDO46867.1, gpFII_3, CDO46882.1, CDO46883.1, CDO46884.1, CDO47425.1, CDO47426.1, CDO47427.1, CDO47428.1, CDO47429.1, CDO47430.1, CDO47431.1, CDO47432.1, CDO47433.1, CDO47434.1, CDO47435.1, CDO47436.1, CDO47437.1
Mixed, incl. Crossover junction endodeoxyribonuclease activity, and Biological process involved in interspecies interaction between organisms: CDO46335.1, gp20, gp19, CDO46338.1, gp18, CDO46340.1, CDO46341.1, gpA1, CDO46343.1, higB-1, CDO46345.1, CDO46361.1, CDO46362.1, CDO46363.1, CDO46364.1, CDO46365.1, CDO46366.1, CDO46491.1, CDO46753.1, CDO46754.1, CDO46755.1, CDO46756.1, CDO46757.1, CDO46758.1, gpFII_1, CDO46851.1, CDO46852.1, CDO46853.1, CDO46854.1, CDO46855.1, gpFII_2, CDO46865.1, CDO46866.1, CDO46867.1, gpFII_3, CDO46882.1, CDO46883.1, CDO46884.1
Mixed, incl. Crossover junction endodeoxyribonuclease activity, and Biological process involved in interspecies interaction between organisms: CDO46335.1, gp20, gp19, CDO46338.1, gp18, CDO46340.1, CDO46341.1, gpA1, CDO46343.1, higB-1, CDO46345.1, CDO46361.1, CDO46362.1, CDO46363.1, CDO46364.1, CDO46365.1, CDO46366.1, CDO46491.1, CDO46753.1, CDO46754.1, CDO46755.1, CDO46756.1, CDO46757.1, CDO46758.1, gpFII_1, CDO46851.1, CDO46852.1, CDO46853.1, CDO46854.1, CDO46855.1, gpFII_2, gpFII_3
Mixed, incl. Crossover junction endodeoxyribonuclease activity, and Biological process involved in interspecies interaction between organisms: CDO46335.1, gp20, gp19, CDO46338.1, gp18, CDO46340.1, CDO46341.1, gpA1, CDO46343.1, higB-1, CDO46345.1, CDO46491.1, CDO46753.1, CDO46754.1, CDO46755.1, CDO46756.1, CDO46757.1, CDO46758.1, gpFII_1, CDO46851.1, CDO46852.1, CDO46853.1, CDO46854.1, CDO46855.1, gpFII_2, gpFII_3
Mixed, incl. Biological process involved in interspecies interaction between organisms, and Crossover junction endodeoxyribonuclease activity: CDO46335.1, gp20, gp19, CDO46338.1, gp18, CDO46340.1, CDO46341.1, gpA1, CDO46343.1, higB-1, CDO46345.1, CDO46491.1, gpFII_1, CDO46851.1, CDO46852.1, CDO46853.1, CDO46854.1, CDO46855.1, gpFII_2, gpFII_3
Mixed, incl. Biological process involved in interspecies interaction between organisms, and Peptidase S49: CDO46335.1, gp20, gp19, CDO46338.1, gp18, CDO46340.1, CDO46341.1, gpA1, CDO46343.1, higB-1, CDO46345.1, CDO46491.1, gpFII_1, gpFII_2, gpFII_3
Mixed, incl. Peptidase S49, and Viral process: gp20, gp18, CDO46340.1, CDO46341.1, CDO46343.1
Phage tail tube protein FII, and Entry into host: gp19, gpA1, CDO46491.1, gpFII_1, gpFII_3
Crossover junction endodeoxyribonuclease activity, and Serine-type endopeptidase activity: CDO46851.1, CDO46852.1, CDO46853.1, CDO46854.1, CDO46855.1
Mixed, incl. Crossover junction endodeoxyribonuclease activity, and Serine-type endopeptidase activity: CDO46753.1, CDO46754.1, CDO46755.1, CDO46756.1, CDO46757.1, CDO46758.1
Transcription, DNA-templated, and CarD-like/TRCF domain: rpoZ, nusG, rpoB_1, dksA, rpoD, greA, rpoB_2, rpoH2, CDO47546.1, rho
Protein of unknown function DUF1376, and Crossover junction endodeoxyribonuclease activity: CDO46362.1, CDO46363.1, CDO46364.1, CDO46365.1, CDO46366.1
Transcription termination, and RNA polymerase: rpoZ, nusG, rpoB_1, rpoD, rho
Mostly uncharacterized, incl. Entry into host, and Six-hairpin glycosidase superfamily: CDO47425.1, CDO47426.1, CDO47427.1, CDO47428.1, CDO47429.1, CDO47430.1, CDO47431.1, CDO47432.1, CDO47433.1, CDO47434.1, CDO47435.1, CDO47436.1, CDO47437.1
Mixed, incl. Six-hairpin glycosidase superfamily, and Phage terminase large subunit: CDO47431.1, CDO47432.1, CDO47433.1, CDO47434.1, CDO47435.1, CDO47436.1, CDO47437.1
Mixed, incl. Entry into host, and Extracellular region: CDO47425.1, CDO47426.1, CDO47427.1, CDO47428.1, CDO47429.1, CDO47430.1
Transposition, and Lambda repressor-like, DNA-binding domain superfamily: CDO46177.1, CDO46178.1, CDO46179.1, CDO46180.1, CDO46181.1
DNA-binding transcription factor activity, and Response of Mtb to phagocytosis: CDO47293.1, CDO47294.1, CDO47295.1, CDO47405.1, CDO47406.1, CDO47407.1
Restriction endonuclease, and DNA alkylation: CDO46868.1, CDO46869.1, CDO46885.1, CDO46886.1, CDO47575.1, CDO47576.1
